Organism: Hordeum vulgare
Source: MapMan bin assignment (PLAZA 5.0)

Genes assigned to this bin (2):
- Horvu_MOREX_2H01G267900
- Horvu_MOREX_5H01G277300

MapMan bin: Cytoskeleton organisation > microtubular network > Kinesin microtubule-based motor protein activities > motor protein (Kinesin-4)
Identifier: 20.1.3.3
Parent bin: Cytoskeleton organisation > microtubular network > Kinesin microtubule-based motor protein activities
